A KEGG organism pathway
Organism: Anthonomus grandis grandis (boll weevil) (Eukaryotes > Animals > Insects > Coleoptera)
Projected from a reference pathway through KEGG orthologs, so not all of it need apply to this organism.
Only part of this genome's gene assignments is listed here.

## Genes
* Fen1 (126736490): flap endonuclease-1 [K04799; EC 3.1.-.-]
* DNAlig4 (126743372): DNA ligase 4 [K10777; EC 6.5.1.1]
* mre11 (126737244): double-strand break repair protein MRE11 [K10865]
* rad50 (126738329): DNA repair protein RAD50 [K10866; EC 3.6.-.-]

Name of this pathway: Non-homologous end-joining - Anthonomus grandis grandis (boll weevil)
KEGG pathway agrg03450
Class: Genetic Information Processing > Replication and repair

Nonhomologous end joining (NHEJ) eliminates DNA double-strand breaks (DSBs) by direct ligation. NHEJ involves binding of the KU heterodimer to double-stranded DNA ends, recruitment of DNA-PKcs (MRX complex in yeast), processing of ends, and recruitment of the DNA ligase IV (LIG4)-XRCC4 complex, which brings about ligation. A recent study shows that bacteria accomplish NHEJ using just two proteins (Ku and DNA ligase), whereas eukaryotes require many factors. NHEJ repairs DSBs at all stages of the cell cycle, bringing about the ligation of two DNA DSBs without the need for sequence homology, and so is error-prone.
